EMBL GEMs Shewanella waksmanii ATCC BAA 643: Fatty Acid Metabolism
Organism: Shewanella waksmanii ATCC BAA 643
5 reactions and 5 genes.
The model file names no subsystems; reactions are grouped by the subsystem or pathway that their identifiers have in BiGG, VMH, KEGG or MetaCyc, so a group may be only a fragment of its pathway.

1. Palmitoyl CoA desaturase  n C160CoA   n C161CoA, EC 1.14.19.1
   H+ + Nicotinamide adenine dinucleotide phosphate - reduced + O2 + Palmitoyl-CoA (n-C16:0CoA) => 2 H2O + Hexadecenoyl-CoA (n-C16:1CoA) + Nicotinamide adenine dinucleotide phosphate  (cytosol)
   Genes: WP_028772899.1

2. Stearoyl CoA desaturase  n C180CoA   n C181CoA, EC 1.14.19.1
   H+ + Nicotinamide adenine dinucleotide phosphate - reduced + O2 + Stearoyl-CoA (n-C18:0CoA) => 2 H2O + Nicotinamide adenine dinucleotide phosphate + Octadecenoyl-CoA (n-C18:1CoA)  (cytosol)
   Genes: WP_028772899.1

3. Fatty acid oxidation (tetradecanoate)
   ATP + 7 Coenzyme A + 6 Flavin adenine dinucleotide oxidized + 6 H2O + 6 Nicotinamide adenine dinucleotide + Tetradecanoate (n-C14:0) => 7 Acetyl-CoA + AMP + 6 Flavin adenine dinucleotide reduced + 6 H+ + 6 Nicotinamide adenine dinucleotide - reduced + Diphosphate  (cytosol)
   Genes: WP_028772691.1 and WP_028773391.1 and WP_028773392.1 and WP_028774135.1

4. Fatty acid oxidation (n-C16:0)
   ATP + 8 Coenzyme A + 7 Flavin adenine dinucleotide oxidized + 7 H2O + Hexadecanoate (n-C16:0) + 7 Nicotinamide adenine dinucleotide => 8 Acetyl-CoA + AMP + 7 Flavin adenine dinucleotide reduced + 7 H+ + 7 Nicotinamide adenine dinucleotide - reduced + Diphosphate  (cytosol)
   Genes: WP_028772691.1 and WP_028773391.1 and WP_028773392.1 and WP_028774135.1

5. Fatty acid oxidation (octadecanoate)
   ATP + 9 Coenzyme A + 8 Flavin adenine dinucleotide oxidized + 8 H2O + 8 Nicotinamide adenine dinucleotide + Octadecanoate (n-C18:0) => 9 Acetyl-CoA + AMP + 8 Flavin adenine dinucleotide reduced + 8 H+ + 8 Nicotinamide adenine dinucleotide - reduced + Diphosphate  (cytosol)
   Genes: WP_028772691.1 and WP_028773391.1 and WP_028773392.1 and WP_028774135.1

Genes: WP_028772899.1, WP_028772691.1, WP_028773391.1, WP_028773392.1, WP_028774135.1